Protein biosynthesis > translation initiation > Pre-Initiation Complex (PIC) module > eIF2 Met-tRNA binding factor activity > eIF2 Met-tRNA binding factor complex > component eIF2-gamma
Oryza sativa ssp. japonica, MapMan bin assignment (PLAZA 5.0)

Identifier: 17.4.1.2.1.3
Parent bin: Protein biosynthesis > translation initiation > Pre-Initiation Complex (PIC) module > eIF2 Met-tRNA binding factor activity > eIF2 Met-tRNA binding factor complex

Genes assigned to this bin (2):
- LOC4352748 (eukaryotic translation initiation factor 2 subunit gamma)
- LOC4351657 (eukaryotic translation initiation factor 2 subunit gamma)
